Lysine metabolism in Deinococcus murrayi DSM 11303
Subsystem of EMBL GEMs Deinococcus murrayi DSM 11303, a genome-scale metabolic model of Deinococcus murrayi DSM 11303. It holds 6 reactions and 5 genes.
The model file names no subsystems; reactions are grouped by the subsystem or pathway that their identifiers have in BiGG, VMH, KEGG or MetaCyc, so a group may be only a fragment of its pathway.

- L-Lysine + O2 => CO2 + H+ + H2O + 5-Aminopentanamide in the cytosol. Lysine oxygenase (EC 1.13.12.2), no gene assigned.
- H2O + 5-Aminopentanamide => 5-Aminopentanoate + Ammonia in the cytosol. APENTAMAH (EC 3.5.1.30), encoded by WP_027460149.1.
- 2-Oxoglutarate + 5-Aminopentanoate <=> L-Glutamate + 5-Oxopentanoate in the cytosol. 5-aminopentanoate:2-oxoglutarate aminotransferase (EC 2.6.1.48), no gene assigned.
- H2O + NAD+ + 5-Oxopentanoate => 2 H+ + NADH + Glutarate in the cytosol. Glutarate-semialdehyde:NAD+ oxidoreductase (EC 1.2.1.20), encoded by WP_027460002.1 or WP_027461194.1.
- ATP + CoA + Glutarate => ADP + Phosphate + Glutaryl-CoA in the cytosol. Glutaryl-CoA synthetase (EC 6.2.1.6), encoded by WP_027460301.1.
- FAD + H+ + Glutaryl-CoA => Crotonoyl-CoA + CO2 + FADH2 in the cytosol. Glutaryl-CoA dehydrogenase (citosol) (EC 1.3.99.7), encoded by WP_027459935.1.